phylloquinol biosynthesis

Organism: Zea mays M37W
Source: MaizeGDB_E2P2_M37W E2P2 pathway table (computationally predicted pathway/genome database)

Identifier: PWY-5027
Synonyms: vitamin K1 biosynthesis; phylloquinone biosynthesis
Pathway class: Phylloquinol Biosynthesis; Vitamin Biosynthesis
Linked pathways: 1,4-dihydroxy-2-naphthoate -> 1,4-dihydroxy-2-naphthoate biosynthesis II (plants); chorismate -> chorismate biosynthesis I
Evidence in the reference record: computational

Summary (from the reference record of this pathway):
General background: Phylloquinone (vitamin K1, 2-methyl-3-phytyl-1,4-naphthoquinone) acts as the electron transfer cofactor A1 of photosystem I (PS I) in higher plants and cyanobacteria. In microbial organisms a very similar compound menaquinone (menaquinol-8 biosynthesis) plays an essential role in several anaerobic electron transport systems [PMID 8626063]. The chemical structure of menaquinone (vitamin K2) exhibits a partly unsaturated predominantly C-40 side chain whereas phylloquinone consists of a mostly saturated, C-20 phytyl side chain [PMID 15686525]. The biosynthesis of phylloquinone was studied in detail in the cyanobacteria Synechocystis sp. PCC 6803 and the genes encoding enzymes of this pathway were identified by comparison with genes encoding enzymes of the menaquinone biosynthetic pathway in Escherichia coli [PMID 8626063]. With the isolation and functional confirmation of the homolog genes in Synechocystis encoding for phytyl transferase, 1,4-dihydroxy-2-naphthoate synthase [PMID 10722690], 2-phytyl-1,4-naphthoquinone methyltransferase [PMID 11772039], SHCHC synthase and o-succinylbenzoic acid-CoA synthase most of the enzymatic steps of the phylloquinone bisoynthesis have been determined and proven to be highly identical with those in the menaquinone biosynthesis. The biosynthesis of certain components of the multienzyme complex PS I of cyanobacteria and plants such as phylloquinone have been found to follow analogous routes including corresponding enzymatic activities which reflects the function and phylogenetic origin of PS I in photosynthetic species. About the pathway: The enzymatic steps involved in the biosynthesis of phylloquinone in cyanobacteria and plants are almost identical to the biosynthetic route leading to the microbial complement menaquinone. However, it has been demonstrated in cell suspensions of Galium mollugo that the formation of the key intermediate 1,4-dihydroxy-2-naphtoate (DHNA) preferably occurs via 4-(2'-carboxyphenyl)-4-oxobutyryl CoA. The o-succinylbenzoate CoA ligase catalyzes the attachment of the CoA to the C1 of the side chain of o-succinylbenzoate (OSB), creating the "aliphatic" variant of o-succinylbenzoate-CoA instead of forming the "aromatic" isomer where the CoA ester is attached to the aromatic carboxyl group. The following reaction, the prenylation of DHNA is the discernible step between phylloquinone and menaquinone biosynthesis. The DHNA phytyltransferase catalyzes the attachment of a C-20 phytyl side chain leading to demethylphylloquinone [PMID 15686525], whereas the microbial DHNA octaprenyltransferase attaches a C-40 side chain forming demethylmenaquinone-8. It has been found that phylloquinone is not absolutely required for efficient electron transfer in PS I [PMID 10722690]. In Synechocystis sp. PCC 6803 benzoquinones such as plastoquinone-9, usually acting as secondary electron acceptor in PS II [PMID 11470786] [PMID 15681848] can efficiently replace phylloquinone in the A1-site of PS I as a one-electron cofactor. However, as shown in an Arabidopsis mutant the deficiency of phylloquinone causes distortions in the thylakoid structure of chloroplasts, may abolish PS I and affects the functionality of PS II [PMID 15686525].

Steps:
1. 1,4-dihydroxy-2-naphthoate + an oxidized electron carrier => 2-carboxy-1,4-naphthoquinone + a reduced two electron carrier (RXN-17066)
   no enzyme is linked to this step in the database
2. 2-carboxy-1,4-naphthoquinone + phytyl diphosphate + H+ => demethylphylloquinone + diphosphate + CO2 (EC 2.5.1.130; RXN-7568)
   enzyme: 2-carboxy-1,4-naphthoquinone phytyltransferase, encoded by Zm00032ab007360
3. demethylphylloquinone + NADPH + H+ => demethylphylloquinol + NADP+ (EC 1.6.5.12; RXN-17007)
   enzyme: demethylphylloquinone reductase, encoded by Zm00032ab339070, Zm00032ab388890
4. S-adenosyl-L-methionine + demethylphylloquinol => phylloquinol + S-adenosyl-L-homocysteine + H+ (EC 2.1.1.329; RXN-7569)
   enzyme: demethylphylloquinol methyltransferase, encoded by Zm00032ab445750

Genes (4): Zm00032ab007360, Zm00032ab339070, Zm00032ab388890, Zm00032ab445750
